Protoporphyrin-IX biosynthesis in Arenibacter nanhaiticus

Class: Porphyrin-containing compound metabolism. Proteins placed by automatic annotation (unreviewed entries).

Sub-pathway: 5-aminolevulinate from L-glutamyl-tRNA(Glu)
Step 1 of 2: glutamyl-tRNA reductase (EC 1.2.1.70). Genes: hemA (SAMN04487911_101166, A0A1M6ABV3)
  (S)-4-amino-5-oxopentanoate + tRNA(Glu) + NADP(+) = L-glutamyl-tRNA(Glu) + NADPH + H(+) [RHEA:12344]
Step 2 of 2: glutamate-1-semialdehyde 2,1-aminomutase (EC 5.4.3.8). Genes: hemL (SAMN04487911_108113, A0A1M6FFE3)
  (S)-4-amino-5-oxopentanoate = 5-aminolevulinate [RHEA:14265]

Sub-pathway: coproporphyrinogen-III from 5-aminolevulinate
Step 1 of 4: porphobilinogen synthase (EC 4.2.1.24). Genes: SAMN04487911_101157 (A0A1M6AB56)
  2 5-aminolevulinate = porphobilinogen + 2 H2O + H(+) [RHEA:24064]
Step 4 of 4: uroporphyrinogen decarboxylase (EC 4.1.1.37). Genes: hemE (SAMN04487911_101163, A0A1M6ABV6)
  uroporphyrinogen III + 4 H(+) = coproporphyrinogen III + 4 CO2 [RHEA:19865]

Sub-pathway: protoporphyrinogen-IX from coproporphyrinogen-III (AdoMet route)
Step 1 of 1: coproporphyrinogen dehydrogenase (EC 1.3.98.3). Genes: SAMN04487911_11827 (A0A1M6IKY7)
  coproporphyrinogen III + 2 S-adenosyl-L-methionine = protoporphyrinogen IX + 2 5'-deoxyadenosine + 2 L-methionine + 2 CO2 [RHEA:15425]

Sub-pathway: protoporphyrin-IX from protoporphyrinogen-IX
Step 1 of 1. Genes: SAMN04487911_101180 (A0A1M6AD05)
  protoporphyrinogen IX + 3 A = protoporphyrin IX + 3 AH2 [RHEA:62000]
